A KEGG organism pathway
Organism: Hermetia illucens (black soldier fly) (Eukaryotes > Animals > Insects > Diptera)
Derived from the reference map by orthology, which does not show that the pathway is active here.

Reactions
* UDP-alpha-D-galactose + Procollagen 5-hydroxy-L-lysine <=> UDP + 5-(D-Galactosyloxy)-L-lysine-procollagen (R03380, EC 2.4.1.50). Catalysed by collagen beta-1,O-galactosyltransferase: 119648937.
* UDP-N-acetyl-D-galactosamine + [Protein]-L-serine <=> UDP + Tn antigen (R05907, EC 2.4.1.41). Catalysed by polypeptide N-acetylgalactosaminyltransferase: Pgant35A (119646286), Pgant3 (119646677), 119647730, 119647731, 119648187, Pgant5 (119649030), Pgant2 (119651667), Pgant9 (119653512), Pgant1 (119655118), Pgant7 (119656721), 119658335.
* UDP-D-galactose + Tn antigen <=> UDP + Thomsen-Friedenreich antigen (R05908, EC 2.4.1.122). Catalysed by glycoprotein-N-acetylgalactosamine 3-beta-galactosyltransferase: 119650994, 119651883.
* Dolichyl phosphate D-mannose + [Protein]-L-serine <=> Dolichyl phosphate + G13027 (R07620, EC 2.4.1.109). Catalysed by dolichyl-phosphate-mannose-protein mannosyltransferase: rt (119649144), twisted (119653064).
* UDP-D-xylose + G13051 <=> UDP + G03532 (R09290, EC 2.4.2.42). Catalysed by UDP-D-xylose:beta-D-glucoside alpha-1,3-D-xylosyltransferase: shams (119650773).
* GDP-L-fucose + [Protein]-L-serine <=> GDP + G13052 (R09295, EC 2.4.1.221). Catalysed by peptide-O-fucosyltransferase: 119653693, 119657123.
* UDP-N-acetyl-D-glucosamine + G13052 <=> UDP + G13053 (R09296, EC 2.4.1.222). Catalysed by fringe: 119649228.
* UDP-N-acetyl-D-glucosamine + [Protein]-L-serine <=> UDP + G12573 (R09304, EC 2.4.1.255). Catalysed by protein O-GlcNAc transferase: sxc (119646910); EGF domain-specific O-GlcNAc transferase: Eogt (119661719).
* UDP-D-glucose + [Protein]-L-serine <=> UDP + G13051 (R09315, EC 2.4.1.376). Catalysed by EGF-domain serine glucosyl/xylosyltransferase: 119660306.
* UDP-D-glucuronate + Thomsen-Friedenreich antigen <=> UDP + Glucuronylated core 1 glycans (linear) (R12482, EC 2.4.1.135). Catalysed by beta-1,3-glucuronyltransferase P: 119647883.
* UDP-D-xylose + G03532 <=> UDP + G10913 (R12637, EC 2.4.2.62). Catalysed by xylosyl alpha-1,3-xylosyltransferase: 119648628.

Name of this pathway: Other types of O-glycan biosynthesis - Hermetia illucens (black soldier fly)
KEGG pathway his00514
Class: Metabolism > Glycan biosynthesis and metabolism
